MapMan bin: Protein modification > lipidation > Cys-linked S-acylation > protein S-acyltransferase
Species: Triticum dicoccoides
Database: MapMan bin assignment (PLAZA 5.0)
Identifier: 18.3.3.1
Parent bin: Protein modification > lipidation > Cys-linked S-acylation

Genes assigned to this bin (6):
LOC119285783, TRIDC7AG072570, TRIDC6AG019860, TRIDC7BG068750, TRIDC6BG025860, TRIDC4BG027670
